Biotin biosynthesis in Saccharothrix variisporea

Class: Cofactor biosynthesis. Proteins placed by automatic annotation (unreviewed entries).

Sub-pathway: 7,8-diaminononanoate from 8-amino-7-oxononanoate (SAM route)
Step 1 of 1: adenosylmethionine--8-amino-7-oxononanoate transaminase (EC 2.6.1.62). Genes: bioA (DFJ66_6566, A0A495XGR8)
  (8S)-8-amino-7-oxononanoate + S-adenosyl-L-methionine = S-adenosyl-4-methylsulfanyl-2-oxobutanoate + (7R,8S)-7,8-diammoniononanoate [RHEA:16861]

Sub-pathway: biotin from 7,8-diaminononanoate
Step 1 of 2: dethiobiotin synthase (EC 6.3.3.3). Genes: bioD (DFJ66_6569, A0A495XG32)
  (7R,8S)-7,8-diammoniononanoate + CO2 + ATP = (4R,5S)-dethiobiotin + ADP + phosphate + 3 H(+) [RHEA:15805]
Step 2 of 2: biotin synthase (EC 2.8.1.6). Genes: bioB (DFJ66_6570, A0A495XFL5)
  (4R,5S)-dethiobiotin + (sulfur carrier)-SH + 2 reduced [2Fe-2S]-[ferredoxin] + 2 S-adenosyl-L-methionine = (sulfur carrier)-H + biotin + 2 5'-deoxyadenosine + 2 L-methionine + 2 oxidized [2Fe-2S]-[ferredoxin] [RHEA:22060]
